Tetrahydrofolate biosynthesis I

Organism: Medicago truncatula
Source: Plant Reactome R-MTR-1119265; GO: tetrahydrofolate biosynthetic process (GO:0046654)

Inferred computationally, by protein orthology, from the curated rice pathway; names of forms and residue numbers follow that pathway's proteins.

Parent pathway: Cofactor biosyntheses

Steps, following the curated links (steps without a link are placed after those that make their inputs):

Step 1: dihydroneopterin aldolase
Inputs: dihydroneopterin
Outputs: glycolaldehyde + 6-hydroxymethyl-dihydropterin
Compartment: cytosol
Catalyst: Homologues of dihydroneopterin aldolase (LOC_OS08G44210.1), dihydroneopterin aldolase activity (EC 4.1.2.25)
Where:
  dihydroneopterin = 7,8-dihydroneopterin
  Homologues of dihydroneopterin aldolase (LOC_OS08G44210.1) = any of LOC25499506, LOC25499508, LOC11418039
Leads to: step 2

Step 2: 2-amino-4-hydroxy-6-hydroxymethyldihydropteridine pyrophosphokinase
Inputs: 6-hydroxymethyl-dihydropterin + ATP
Outputs: 2-amino-4-hydroxy-6-hydroxymethyl-7,8-dihydropteridine diphosphate + AMP
Compartment: cytosol
Catalyst: LOC11427230, 2-amino-4-hydroxy-6-hydroxymethyldihydropteridine diphosphokinase activity (EC 2.7.6.3)
Where:
  2-amino-4-hydroxy-6-hydroxymethyl-7,8-dihydropteridine diphosphate = (2-amino-4-hydroxy-7,8-dihydropteridin-6-yl)methyl trihydrogen diphosphate
Leads to: step 3

Step 3: Dihydropteroate synthase
Inputs: ABENZ + 2-amino-4-hydroxy-6-hydroxymethyl-7,8-dihydropteridine diphosphate
Outputs: 7,8-dihydropteroate + PPi
Compartment: cytosol
Catalyst: dihydropteroate synthase, dihydropteroate synthase activity (EC 2.5.1.15)
Where:
  ABENZ = 4-aminobenzoic acid
  7,8-dihydropteroate = 7,8-dihydropteroic acid
  dihydropteroate synthase = any of LOC11427230, gene6476

Step 4: dihydrofolate reductase
Inputs: DHF + NADPH + H+
Outputs: NADP+ + THF
Compartment: cytosol
Catalyst: Homologues of bifunctional dihydrofolate reductase-thymidylate synthase (LOC_OS12G26060.1), dihydrofolate reductase activity (EC 1.5.1.3)
Where:
  DHF = dihydrofolate(2-)
  THF = (6S)-5,6,7,8-tetrahydrofolate(2-)
  Homologues of bifunctional dihydrofolate reductase-thymidylate synthase (LOC_OS12G26060.1) = any of LOC11415341, LOC11440565, LOC25495385
Leads on, in another pathway, to: folylpolyglutamate synthetase (in Folate polyglutamylation I); tetrahydrofolate synthase (in Tetrahydrofolate biosynthesis II); Glycine hydroxymethyltransferase (in Glycine biosynthesis I); Glycine hydroxymethyltransferase II (in Folate polyglutamylation I)

Step 5: phosphoribosylglycinamide formyltransferase
Inputs: 10-formyl-THF + PRGA
Outputs: N-Formyl-GAR + THF
Compartment: cytosol
Catalyst: LOC11431305, phosphoribosylglycinamide formyltransferase activity (EC 2.1.2.2)
Where:
  10-formyl-THF = 10-formyltetrahydrofolate(2-)
  PRGA = N(1)-(5-phospho-beta-D-ribosyl)glycinamide(1-)
  N-Formyl-GAR = N(2)-formyl-N(1)-(5-phospho-beta-D-ribosyl)glycinamide(2-)

Participating genes (9): LOC11415341, LOC11418039, LOC11427230, LOC11431305, LOC11440565, LOC25495385, LOC25499506, LOC25499508, gene6476